# Phosphotransferase system (PTS) - Glaciihabitans sp. INWT7
KEGG pathway gln02060
Organism: Glaciihabitans sp. INWT7 (Prokaryotes > Bacteria > Actinomycetota > Glaciihabitans)
Derived from the reference map by orthology, which does not show that the pathway is active here.
Class: Environmental Information Processing > Membrane transport

Interactions and regulation (reference wiring, genes placed by orthology):
  ptsP activates F1C58_07945 [ptsH] by phosphorylation.
  F1C58_07945 [ptsH] activates F1C58_07955 [cmtB]/F1C58_07965 [mtlA] and the complex of F1C58_02835 [ulaC] + F1C58_02840 [ulaB] by phosphorylation.
  F1C58_07955 [cmtB]/F1C58_07965 [mtlA] is linked to D-Mannitol 1-phosphate (relation type not given).
  The complex of F1C58_02835 [ulaC] + F1C58_02840 [ulaB] is linked to L-Ascorbate 6-phosphate (relation type not given).
  pfkB is linked to beta-D-Fructose 1,6-bisphosphate (relation type not given).
  Mannitol is linked to F1C58_07955 [cmtB]/F1C58_07965 [mtlA] (relation type not given).
  Ascorbate is linked to the complex of F1C58_02835 [ulaC] + F1C58_02840 [ulaB] (relation type not given).

Genes:
  ptsP (F1C58_02755): phosphoenolpyruvate--protein phosphotransferase [K08483; EC 2.7.3.9]
  F1C58_07945: HPr family phosphocarrier protein [K02784]
  F1C58_07955: PTS sugar transporter subunit IIA [K02798; EC 2.7.1.197]
  F1C58_07965: PTS mannitol transporter subunit IICB [K02800; EC 2.7.1.197]
  F1C58_02835: PTS sugar transporter subunit IIA [K02821; EC 2.7.1.194]
  F1C58_02840: PTS sugar transporter subunit IIB [K02822; EC 2.7.1.194]
  pfkB (F1C58_07970): 1-phosphofructokinase [K00882; EC 2.7.1.56]
